Two-component system - Candidatus Doolittlea endobia
KEGG pathway den02020
Organism: Candidatus Doolittlea endobia (Prokaryotes > Bacteria > Enterobacteria > Doolittlea)
Derived from the reference map by orthology, which does not show that the pathway is active here.
Class: Environmental Information Processing > Signal transduction

Two-component signal transduction systems enable bacteria to sense, respond, and adapt to changes in their environment or in their intracellular state. Each two-component system consists of a sensor protein-histidine kinase (HK) and a response regulator (RR). In the prototypical two-component pathway, the sensor HK phosphorylates its own conserved His residue in response to a signal(s) in the environment. Subsequently, the phosphoryl group of HK is transferred onto a specific Asp residue on the RR. The activated RR can then effect changes in cellular physiology, often by regulating gene expression. Two-component pathways thus often enable cells to sense and respond to stimuli by inducing changes in transcription.

## Interactions and regulation (reference wiring, genes placed by orthology)
Key: -> activation, -| inhibition, => induced expression, =| repressed expression, --- binding, -+- dissociation, ..> indirect effect, -/- lost interaction, ... state change.
Magnesium cation is linked to phoQ (relation type not given)
phoQ -> phoP_1 (phosphorylation)
Polymyxin B is linked to phoQ (relation type not given)

## Genes
phoQ (MHIR_DE00099): Virulence sensor histidine kinase PhoQ [K07637; EC 2.7.13.3]
phoP_1 (MHIR_DE00098): Virulence transcriptional regulatory protein PhoP [K07660]
ompC (MHIR_DE00031): Outer membrane protein C precursor [K09475]
phoP_2 (MHIR_DE00336): Alkaline phosphatase synthesis transcriptional regulatory protein PhoP [K07662]
dnaA (MHIR_DE00612): Chromosomal replication initiator protein DnaA [K02313]
cydA (MHIR_DE00406): Cytochrome bd-I ubiquinol oxidase subunit 1 [K00425; EC 7.1.1.7]
cydB (MHIR_DE00405): Cytochrome bd-I ubiquinol oxidase subunit 2 [K00426; EC 7.1.1.7]
cydX (MHIR_DE00404): Cytochrome bd-I ubiquinol oxidase subunit X [K00424; EC 7.1.1.7]
